# Coenzyme metabolism > tetrapyrrol biosynthesis > uroporphyrinogen III formation > uroporphyrinogen III synthase

Organism: Arabidopsis thaliana
Source: MapMan bin assignment (PLAZA 5.0)

Genes assigned to this bin (1):
- HEMD (uroporphyrinogen-III synthase family protein)

Identifier: 7.12.2.3
Parent bin: Coenzyme metabolism > tetrapyrrol biosynthesis > uroporphyrinogen III formation
